A KEGG organism pathway
Organism: Mucilaginibacter rubeus (Prokaryotes > Bacteria > Bacteroidota > Mucilaginibacter)
Projected from a reference pathway through KEGG orthologs, so not all of it need apply to this organism.

Reactions
2,5-Dichloro-carboxymethylenebut-2-en-4-olide => 2,5-Dichloro-4-oxohex-2-enedioate. 2,5-Dichloro-carboxymethylenebut-2-en-4-olide + H2O <=> 2,5-Dichloro-4-oxohex-2-enedioate (R06835, EC 3.1.1.45). Catalysed by carboxymethylenebutenolidase: DEO27_000480, DEO27_025740.
Chloroacetic acid => Glycolate. Chloroacetic acid + H2O <=> Glycolate + Hydrochloric acid (R05287, EC 3.8.1.2). Catalysed by 2-haloacid dehalogenase: DEO27_025130.
cis-2-Chloro-4-carboxymethylenebut-2-en-1,4-olide => 2-Chloromaleylacetate. cis-2-Chloro-4-carboxymethylenebut-2-en-1,4-olide + H2O <=> 2-Chloromaleylacetate (R05511, EC 3.1.1.45). Catalysed by carboxymethylenebutenolidase: DEO27_000480, DEO27_025740.
trans-4-Carboxymethylenebut-2-en-4-olide => 2-Maleylacetate. trans-4-Carboxymethylenebut-2-en-4-olide + H2O <=> 2-Maleylacetate (R06838, EC 3.1.1.45). Catalysed by carboxymethylenebutenolidase: DEO27_000480, DEO27_025740.
cis-4-Carboxymethylenebut-2-en-4-olide => 2-Maleylacetate. cis-4-Carboxymethylenebut-2-en-4-olide + H2O <=> 2-Maleylacetate (R03893, EC 3.1.1.45). Catalysed by carboxymethylenebutenolidase: DEO27_000480, DEO27_025740.
Protoanemonin => cis-Acetylacrylate. Protoanemonin + H2O <=> cis-Acetylacrylate (R05510, EC 3.1.1.45). Catalysed by carboxymethylenebutenolidase: DEO27_000480, DEO27_025740.
4-Chlorocatechol => 5-Chloro-2-hydroxymuconic semialdehyde. 4-Chlorocatechol + Oxygen <=> 5-Chloro-2-hydroxymuconic semialdehyde (R05406, EC 1.13.11.2). Catalysed by catechol 2,3-dioxygenase: DEO27_018480.
2,3,5-Trichlorodienelactone => 2,3,5-Trichloromaleylacetate. 2,3,5-Trichlorodienelactone + H2O <=> 2,3,5-Trichloromaleylacetate (R09136, EC 3.1.1.45). Catalysed by carboxymethylenebutenolidase: DEO27_000480, DEO27_025740.

This pathway is Chlorocyclohexane and chlorobenzene degradation - Mucilaginibacter rubeus.
KEGG pathway mrub00361
Class: Metabolism > Xenobiotics biodegradation and metabolism
